EMBL GEMs Streptomyces nodosus ATCC 14899: Aromatic Compounds Degradation, B Ketoadipate pathway
Organism: Streptomyces nodosus ATCC 14899
6 reactions and 7 genes.
The model file names no subsystems; reactions are grouped by the subsystem or pathway that their identifiers have in BiGG, VMH, KEGG or MetaCyc, so a group may be only a fragment of its pathway.

1. 4 hydroxybenzoate NADPHoxygen oxidoreductase  3 hydroxylating (4HBHYOX), EC 1.14.13.33
   4-Hydroxybenzoate + H+ + Nicotinamide adenine dinucleotide phosphate - reduced + O2 → H2O + Nicotinamide adenine dinucleotide phosphate + 3,4-Dihydroxybenzoate  (cytosol)
   Genes: CP978_RS14365 [WP_043440914_1]

2. Protocatechuate 3 4 dioxygenase (PCADYOX), EC 1.13.11.3
   O2 + 3,4-Dihydroxybenzoate → 2 H+ + Cis,cis-Butadiene-1,2,4-tricarboxylate  (cytosol)
   Genes: pcaG [WP_043445574_1] and pcaH [WP_043445577_1]

3. MUCCY kt (MUCCY_kt), EC 5.5.1.2
   H+ + Cis,cis-Butadiene-1,2,4-tricarboxylate → 4-Carboxymuconolactone  (cytosol)
   Genes: pcaB [WP_043445571_1]

4. 4CMLCL kt (4CMLCL_kt), EC 4.1.1.44
   H+ + 4-Carboxymuconolactone → CO2 + 5-Oxo-4,5-dihydrofuran-2-acetate  (cytosol)

5. 3-oxoadipate enol-lactone hydrolase (OXOAEL), EC 3.1.1.24
   H2O + 5-Oxo-4,5-dihydrofuran-2-acetate → H+ + 3-Oxoadipate  (cytosol)
   Genes: pcaDC [WP_043445001_1]

6. 3-oxoadipate CoA-transferase (3OADPCOAT), EC 2.8.3.6
   Succinyl-CoA + 3-Oxoadipate → 3-Oxoadipyl-CoA + Succinate  (cytosol)
   Genes: CP978_RS03110 [WP_043437291_1] and CP978_RS03105 [WP_052453976_1]